Organism: Setaria viridis
Source: MapMan bin assignment (PLAZA 5.0)

Genes assigned to this bin (2):
- LOC117855333 (iron-sulfur cluster assembly protein 1)
- LOC117847719 (iron-sulfur cluster assembly protein 1)

MapMan bin: Coenzyme metabolism > iron-sulfur cluster assembly machinery > mitochondrial ISC system > assembly phase > scaffold protein (ISU)
Identifier: 7.11.2.1.2
Parent bin: Coenzyme metabolism > iron-sulfur cluster assembly machinery > mitochondrial ISC system > assembly phase
